Melanin biosynthesis

Organism: Dictyostelium discoideum
Source: Reactome R-DDI-5662702; GO: melanin biosynthetic process (GO:0042438)

Inferred computationally, by protein orthology, from the curated human pathway; names of forms and residue numbers follow that pathway's proteins.

PMID: 18435614, 12950732, 23710556, 11041366, 15458368, 15068035, 12950725, 17635904, 19627559, 15784302, 8302773, 3080808, 24278043, 16291526, 14585596

Parent pathway: Amino acid and derivative metabolism

Steps, following the curated links (steps without a link are placed after those that make their inputs):

Reaction 1: Dopachrome is transformed to DHICA by DCT
Reaction: Dopachrome => DHICA
Compartment: melanosome lumen
Catalyst: DCT:2xZn2+ [melanosome membrane], dopachrome isomerase activity (EC 5.3.3.12)
Where:
  Dopachrome = L-dopachromate
  DHICA = 5,6-dihydroxyindole-2-carboxylate
  DCT:2xZn2+ = complex of 2 Zn2+, Homologues of DCT
  Homologues of DCT = any of DCT (DDB_G0283653), DCT (DDB_G0283651)
PMID: 8048919, 8306979, 1537333
Leads to: step 4, step 2

Reaction 2: DHI and DHICA polymerize forming eumelanin
Reaction: DHI, DHICA + L-Dopaquinone => Eumelanin + Dopa
Compartment: melanosome lumen
Catalyst: TYR:2xCu2+ [melanosome membrane], catechol oxidase activity (EC 1.10.3.1)
Where:
  DHI, DHICA = any of DHI, DHICA
  DHI = 5,6-dihydroxyindole
  L-Dopaquinone = L-dopaquinone zwitterion
  Dopa = L-dopa zwitterion
  TYR:2xCu2+ = complex of 2 Cu2+, Homologues of TYR
  Homologues of TYR = any of TYR (DDB_G0283653), TYR (DDB_G0283651)
PMID: 16965273, 18435614, 3089298, 9758418, 23710556, 17083485, 7813420, 1429711

Reaction 3: Dopa is oxidized to dopaquinone by TYR
Reaction: 2 Dopa + O2 => 2 L-Dopaquinone + 2 H2O
Compartment: melanosome lumen
Catalyst: TYR:2xCu2+ [melanosome membrane], catechol oxidase activity (EC 1.10.3.1)
PMID: 4853153

Reaction 4: TYRP1 oxidises DHICA to IQCA
Reaction: O2 + 2 DHICA => 2 H2O + 2 IQCA
Compartment: melanosome lumen
Catalyst: TYRP1 (DDB_G0283653) [melanosome membrane], catechol oxidase activity (EC 1.10.3.1)
Where:
  IQCA = indole-5,6-quinone-2-carboxylate
PMID: 16704458, 25093188, 11171088

Reaction 5: L-tyrosine + O2 => L-dopaquinone + H2O
Reaction: O2 + L-Tyr => L-Dopaquinone + H2O
Compartment: melanosome lumen
Catalyst: TYR:2xCu2+ [melanosome membrane], catechol oxidase activity (EC 1.10.3.1)
Positive regulators: SLC45A2 (DDB_G0276801) [melanosome membrane]
Where:
  L-Tyr = L-tyrosine zwitterion
PMID: 12950725, 19297406, 12028586, 9770375, 6766744, 11812790, 18920770, 21677667

Genes (3): DDB_G0276801, DDB_G0283651, DDB_G0283653